Protein pupylation in Brachybacterium aquaticum

Class: Protein modification. Proteins placed by automatic annotation (unreviewed entries).

Other members. Genes: pafA (HNR70_001233, A0A841ADT2)
